Organism: Triticum turgidum
Source: MapMan bin assignment (PLAZA 5.0)

Genes assigned to this bin (4):
TRITD4Bv1G160950 TRITD4Av1G240390 TRITD7Av1G021070 TRITD4Av1G012680

MapMan bin: Cytoskeleton organisation > microtubular network > Kinesin microtubule-based motor protein activities > motor protein (Kinesin-U)
Identifier: 20.1.3.13
Parent bin: Cytoskeleton organisation > microtubular network > Kinesin microtubule-based motor protein activities
